Endocytosis - Cardiocondyla obscurior
KEGG pathway cobs04144
Organism: Cardiocondyla obscurior (Eukaryotes > Animals > Insects > Hymenoptera)
Derived from the reference map by orthology, which does not show that the pathway is active here.
Only part of this genome's gene assignments is listed here.
Class: Cellular Processes > Transport and catabolism

Interactions and regulation (reference wiring, genes placed by orthology)
Key: -> activation, -| inhibition, => induced expression, =| repressed expression, --- binding, -+- dissociation, ..> indirect effect, -/- lost interaction, ... state change.
Babo phosphorylates Smox
the complex of Endoa/Endob + Cbl --- Egfr/139104470 [FGFR2]
the complex of Lqf + Eps-15 --- Egfr/139104470 [FGFR2]
Cbl group (Cbl, Nedd4, Elgi, Smurf, Su(dx), 139105443 [TRAF6]) ubiquitinates Egfr/139104470 [FGFR2]
Src64b phosphorylates 139102485 [CAV3]
Vps45 --- Rbsn-5
Rbsn-5 --- 139107063 [EHD1]
139107063 [EHD1] --- Rip11
Rip11 --- Rab11
Vps60 --- Vps4
Chmp1 --- Vps4; Vps2
Hrs --- Stam
Mvb12 --- Alix

Genes
Pip5k59b (139113095): 1-phosphatidylinositol-4-phosphate 5-kinase [K00889; EC 2.7.1.68]
Gprk1 (139104231): beta-adrenergic-receptor kinase [K00910; EC 2.7.11.15]
Pld (139113773): phospholipase D1/2 [K01115; EC 3.1.4.4]
Shi (139106893): dynamin 1/3 [K01528; EC 3.6.5.5]
139105443: TNF receptor-associated factor 6 [K03175; EC 2.3.2.27]
139108696: heat shock 70kDa protein 1/6/8 [K03283]
Hsc70-4 (139113688): heat shock 70kDa protein 1/6/8 [K03283]
139109365: partitioning defective protein 3 [K04237]
Egfr (139110493): epidermal growth factor receptor [K04361; EC 2.7.10.1]
139104732: cdc42 homolog isoform X1 [K04393]
139106917: beta-arrestin [K04439]
Krz (139107324): beta-arrestin [K04439]
Rho1 (139108462): Ras homolog gene family, member A [K04513]
Chc (139107887): clathrin heavy chain [K04646]
Babo (139110498): TGF-beta receptor type-1 [K04674; EC 2.7.11.30]
Smurf (139109288): E3 ubiquitin ligase SMURF1/2 [K04678; EC 2.3.2.26]
Sara (139110718): MAD, mothers against decapentaplegic interacting protein [K04679]
Stam (139110647): signal transducing adaptor molecule [K04705]
Cbl (139105746): E3 ubiquitin-protein ligase CBL [K04707; EC 2.3.2.27]
139104470: fibroblast growth factor receptor 2 [K05093; EC 2.7.10.1]
Su(dx) (139107889): NEDD4-like E3 ubiquitin-protein ligase WWP1 [K05633; EC 2.3.2.26]
Src64b (139101564): tyrosine-protein kinase Src [K05704; EC 2.7.10.2]
Arpc5 (139102737): actin related protein 2/3 complex, subunit 5 [K05754]
Arpc4 (139111771): actin related protein 2/3 complex, subunit 4 [K05755]
Arpc3a (139103835): actin related protein 2/3 complex, subunit 3 [K05756]
Arpc1 (139110116): actin related protein 2/3 complex, subunit 1A/1B [K05757]
Arpc2 (139110136): actin related protein 2/3 complex, subunit 2 [K05758]
Apkc (139108144): atypical protein kinase C iota type [K06069; EC 2.7.11.13]
Par-6 (139106130): partitioning defective protein 6 [K06093]
Lerp (139106093): insulin-like growth factor 2 receptor [K06564]
Rab35 (139107153): Ras-related protein Rab-35 [K07876]
Rab5 (139104476): Ras-related protein Rab-5B [K07888]
Rab7 (139106974): Ras-related protein Rab-7A [K07897; EC 3.6.5.2]
Rab8 (139101424): Ras-related protein Rab-8A [K07901]
Rab10 (139102962): Ras-related protein Rab-10 [K07903]
Rab11 (139105017): Ras-related protein Rab-11A [K07904]
Arf79f (139101213): ADP-ribosylation factor 1/2 [K07937]
Arf102f (139112054): ADP-ribosylation factor 4 [K07939]
Arf51f (139102071): ADP-ribosylation factor 6 [K07941]
Gprk2 (139106470): G protein-coupled receptor kinase [K08291; EC 2.7.11.16]
Cpa (139107013): F-actin-capping protein subunit alpha [K10364]
Cpb (139110168): F-actin-capping protein subunit beta [K10365]
Khc (139111814): kinesin family member 5 (plus-end-directed kinesin ATPase) [K10396; EC 5.6.1.3]
Nedd4 (139107676): E3 ubiquitin-protein ligase NEDD4 [K10591; EC 2.3.2.26]
Endoa (139111329): endophilin-A [K11247]
Endob (139107052): endophilin-B1 [K11248]
Ap-2alpha (139107079): AP-2 complex subunit alpha [K11824]
Ap-2mu (139111832): AP-2 complex subunit mu-1 [K11826]
Ap-2sigma (139112325): AP-2 complex subunit sigma-1 [K11827]
139107537: STAM-binding protein [K11866; EC 3.4.19.12]
Elgi (139107277): E3 ubiquitin-protein ligase NRDP1 [K11981; EC 2.3.2.27]
Hrs (139102682): hepatocyte growth factor-regulated tyrosine kinase substrate [K12182]
Tsg101 (139107094): ESCRT-I complex subunit TSG101 [K12183]
Vps28 (139110927): ESCRT-I complex subunit VPS28 [K12184]
Vsp37a (139104457): ESCRT-I complex subunit VPS37 [K12185]
Vps37b (139109765): ESCRT-I complex subunit VPS37 [K12185]
Mvb12 (139106324): ESCRT-I complex subunit MVB12 [K12186]
Lsn (139107468): ESCRT-II complex subunit VPS22 [K12188]
Vps25 (139103185): ESCRT-II complex subunit VPS25 [K12189]
Vps36 (139107557): ESCRT-II complex subunit VPS36 [K12190]
Vps2 (139106849): charged multivesicular body protein 2A [K12191]
Vps20 (139103441): charged multivesicular body protein 6 [K12195]
Vps4 (139110650): vacuolar protein-sorting-associated protein 4 [K12196]
Chmp1 (139107237): charged multivesicular body protein 1 [K12197]
Vps60 (139103589): charged multivesicular body protein 5 [K12198]
Alix (139106982): programmed cell death 6-interacting protein [K12200]
Lqf (139102110): epsin [K12471]
Eps-15 (139105902): epidermal growth factor receptor substrate 15 [K12472]
Dab (139103919): disabled homolog 2 [K12475]
Vps45 (139110787): vacuolar protein sorting-associated protein 45 [K12479]
Rbpn-5 (139103596): Rab GTPase-binding effector protein 1 [K12480]
Rbsn-5 (139107769): rabenosyn-5 [K12481]
139105430: RUN and FYVE domain-containing protein 1/2 [K12482]
139107063: EH domain-containing protein 1 [K12483]
Rip11 (139111173): Rab11 family-interacting protein 1/2/5 [K12484]
Nuf (139104923): Rab11 family-interacting protein 3/4 [K12485]
139105892: stromal membrane-associated protein [K12486]
Git (139111606): G protein-coupled receptor kinase interactor 2 [K12487]
Asap (139101974): Arf-GAP with SH3 domain, ANK repeat and PH domain-containing protein [K12488]
Cenb1a (139105373): Arf-GAP with coiled-coil, ANK repeat and PH domain-containing protein [K12489]
Ceng1a (139111109): Arf-GAP with GTPase, ANK repeat and PH domain-containing protein 1/3/4/5/6/9/11 [K12491]
Arfgap1 (139113694): ADP-ribosylation factor GTPase-activating protein 1 [K12492]
Arfgap3 (139107050): ADP-ribosylation factor GTPase-activating protein 2/3 [K12493]
Efa6 (139107519): PH and SEC7 domain-containing protein [K12494]
Siz (139102779): IQ motif and SEC7 domain-containing protein [K12495]
Amph (139107444): amphiphysin [K12562]
139102485: caveolin 3 [K12959]
139105656: charged multivesicular body protein 7 [K15053]
Arp2 (139112419): actin-related protein 2 [K17260]
Snx1 (139106898): sorting nexin-1/2 [K17917]
Snx3 (139107469): sorting nexin-3/12 [K17918]
139102277: sorting nexin-4 [K17919]
Step (139106874): cytohesin [K18441]
Garz (139112165): Golgi-specific brefeldin A-resistance guanine nucleotide exchange factor 1 [K18443]
139103188: WASH complex subunit 1 [K18461]
139113267: WASH complex subunit 2 [K18462]
Ccdc53 (139104142): WASH complex subunit 3 [K18463]
Strump (139102137): WASH complex subunit 5 [K18464]
Swip (139105271): WASH complex subunit 4 [K18465]
Vps26 (139107605): vacuolar protein sorting-associated protein 26A/B [K18466]
Vps29 (139113469): vacuolar protein sorting-associated protein 29 [K18467]
139109549: vacuolar protein sorting-associated protein 35 [K18468]
Arp3 (139109725): actin-related protein 3 [K18584]
139113767: maspardin [K19367]
Ist1 (139108307): vacuolar protein sorting-associated protein IST1 [K19476]
Smox (139108244): mothers against decapentaplegic homolog 3 [K23605]
139107595: neural Wiskott-Aldrich syndrome protein [K23612]
